EMBL GEMs Donghicola eburneus DSM 29127: Tyrosine, Tryptophan, and Phenylalanine Metabolism
Organism: Donghicola eburneus DSM 29127
21 reactions and 27 genes.
The model file names no subsystems; reactions are grouped by the subsystem or pathway that their identifiers have in BiGG, VMH, KEGG or MetaCyc, so a group may be only a fragment of its pathway.

1. 3-deoxy-D-arabino-heptulosonate 7-phosphate synthetase (DDPA), EC 2.5.1.54
   D-Erythrose 4-phosphate + H2O + Phosphoenolpyruvate → 2-Dehydro-3-deoxy-D-arabino-heptonate 7-phosphate + Phosphate  (cytosol)
   Genes: WP_072706472.1

2. 3-dehydroquinate synthase (DHQS), EC 4.2.3.4
   2-Dehydro-3-deoxy-D-arabino-heptonate 7-phosphate → 3-Dehydroquinate + Phosphate  (cytosol)
   Genes: WP_092463838.1

3. 3-dehydroquinate dehydratase, irreversible (DHQTi), EC 4.2.1.10
   3-Dehydroquinate → 3-Dehydroshikimate + H2O  (cytosol)
   Genes: WP_072707476.1

4. Shikimate dehydrogenase (SHK3Dr), EC 1.1.1.282
   3-Dehydroshikimate + H+ + NADPH ⇌ NADP+ + Shikimate  (cytosol)
   Genes: WP_072708941.1 or WP_092465524.1

5. Shikimate kinase (SHKK), EC 2.7.1.71
   ATP + Shikimate → ADP + H+ + Shikimate 5-phosphate  (cytosol)
   Genes: WP_072706953.1

6. 3-phosphoshikimate 1-carboxyvinyltransferase (PSCVT), EC 2.5.1.19
   Phosphoenolpyruvate + Shikimate 5-phosphate ⇌ 5-O-(1-Carboxyvinyl)-3-phosphoshikimate + Phosphate  (cytosol)
   Genes: WP_072705523.1

7. Chorismate synthase (CHORS), EC 4.2.3.5
   5-O-(1-Carboxyvinyl)-3-phosphoshikimate → Chorismate + Phosphate  (cytosol)
   Genes: WP_072708600.1

8. Anthranilate synthase (ANS), EC 4.1.3.27
   Chorismate + L-Glutamine → Anthranilate + L-Glutamate + H+ + Pyruvate  (cytosol)
   Genes: WP_072708787.1 or (WP_072707038.1 and WP_092463864.1)

9. Anthranilate phosphoribosyltransferase (ANPRT), EC 2.4.2.18
   Anthranilate + 5-Phospho-alpha-D-ribose 1-diphosphate → Diphosphate + N-(5-Phospho-D-ribosyl)anthranilate  (cytosol)
   Genes: WP_072707041.1 or WP_072709889.1

10. Phosphoribosylanthranilate isomerase (irreversible) (PRAIi), EC 5.3.1.24
   N-(5-Phospho-D-ribosyl)anthranilate → 1-(2-Carboxyphenylamino)-1-deoxy-D-ribulose 5-phosphate  (cytosol)
   Genes: WP_072705532.1

11. Indole-3-glycerol-phosphate synthase (IGPS), EC 4.1.1.48
   1-(2-Carboxyphenylamino)-1-deoxy-D-ribulose 5-phosphate + H+ → C'-(3-Indolyl)-glycerol 3-phosphate + CO2 + H2O  (cytosol)
   Genes: WP_072707042.1

12. Tryptophan synthase (indoleglycerol phosphate) (TRPS1), EC 4.2.1.20
   C'-(3-Indolyl)-glycerol 3-phosphate + L-Serine → Glyceraldehyde 3-phosphate + H2O + L-Tryptophan  (cytosol)
   Genes: WP_072705534.1 and WP_072705894.1

13. Tryptophan synthase (indoleglycerol phosphate) (TRPS3), EC 4.2.1.20
   C'-(3-Indolyl)-glycerol 3-phosphate → Glyceraldehyde 3-phosphate + Indole  (cytosol)
   Genes: WP_072705894.1

14. Tryptophan synthase (indole) (TRPS2), EC 4.2.1.20
   Indole + L-Serine → H2O + L-Tryptophan  (cytosol)
   Genes: WP_072705534.1

15. Phenylalanine transaminase (PHETA1), EC 2.6.1.9
   2-Oxoglutarate + L-Phenylalanine ⇌ L-Glutamate + Phenylpyruvate  (cytosol)
   Genes: WP_072704788.1 or WP_072705791.1 or WP_072706379.1 or WP_072706896.1 or WP_072707367.1 or WP_072708622.1 or WP_072708838.1

16. Tyrosine transaminase (TYRTA), EC 2.6.1.1, 2.6.1.5, 2.6.1.57
   2-Oxoglutarate + L-Tyrosine ⇌ 3-(4-Hydroxyphenyl)pyruvate + L-Glutamate  (cytosol)
   Genes: WP_072704788.1 or WP_072705791.1 or WP_072706379.1 or WP_072706896.1 or WP_072707367.1 or WP_072708838.1

17. Indolepyruvate ferredoxin oxidoreductase (phenylpyvurate) (IOR2b)
   CoA + Phenylpyruvate + Ferredoxin (oxidized form 4:2) ⇌ CO2 + H+ + Phenylacetyl-CoA + Ferredoxin (reduced form 4:2)  (cytosol)

18. Chorismate mutase (CHORM), EC 5.4.99.5
   Chorismate → Prephenate  (cytosol)
   Genes: WP_072705568.1 or WP_072709812.1

19. Prephenate dehydrogenase (PPND), EC 1.3.1.12
   NAD+ + Prephenate → 3-(4-Hydroxyphenyl)pyruvate + CO2 + NADH  (cytosol)
   Genes: WP_072704791.1 or WP_072705523.1 or WP_072705568.1

20. Prephenate dehydratase (PPNDH), EC 4.2.1.91
   H+ + Prephenate → CO2 + H2O + Phenylpyruvate  (cytosol)
   Genes: WP_072709812.1

21. Indole 3 pyruvate decarboxylase (INDPYRD), EC 4.1.1.74
   H+ + Indolepyruvate ⇌ CO2 + Indole 3 acetaldehyde  (cytosol)

Genes: WP_072707041.1, WP_072709889.1, WP_072708787.1, WP_072707038.1, WP_092463864.1, WP_072705568.1, WP_072709812.1, WP_072708600.1, WP_072706472.1, WP_092463838.1, WP_072707476.1, WP_072707042.1, WP_072704788.1, WP_072705791.1, WP_072706379.1, WP_072706896.1, WP_072707367.1, WP_072708622.1, WP_072708838.1, WP_072704791.1, WP_072705523.1, WP_072705532.1, WP_072708941.1, WP_092465524.1, WP_072706953.1, WP_072705534.1, WP_072705894.1